Thiamine diphosphate biosynthesis in Rhizobacter koreensis

Class: Cofactor biosynthesis. Proteins placed by automatic annotation (unreviewed entries).

Sub-pathway: thiamine diphosphate from thiamine phosphate
Step 1 of 1: thiamine-phosphate kinase (EC 2.7.4.16). Genes: thiL (HQN59_02230, A0A7Y6NJY1)
  thiamine phosphate + ATP = thiamine diphosphate + ADP [RHEA:15913]

Not placed at a step:
Member: thiazole synthase (EC 2.8.1.10). Genes: thiG (HQN59_03230, A0A7Y6NKI0)
  [ThiS sulfur-carrier protein]-C-terminal-Gly-aminoethanethioate + 2-iminoacetate + 1-deoxy-D-xylulose 5-phosphate = [ThiS sulfur-carrier protein]-C-terminal Gly-Gly + 2-[(2R,5Z)-2-carboxy-4-methylthiazol-5(2H)-ylidene]ethyl phosphate + 2 H2O + H(+) [RHEA:26297]
Other members. Genes: HQN59_14955 (A0A7Y6NPP1), thiD (HQN59_16010, A0A7Y6NQB4)
